EMBL GEMs Lactobacillus crustorum MN047: Inorganic Ion Transport and Metabolism
Organism: Lactobacillus crustorum MN047
22 reactions and 10 genes.
The model file names no subsystems; reactions are grouped by the subsystem or pathway that their identifiers have in BiGG, VMH, KEGG or MetaCyc, so a group may be only a fragment of its pathway.

- H+ [cytosol] + 2 Chloride [periplasm] => 2 Chloride [cytosol] + H+ [periplasm]. Chloride transport out via proton antiport (2:1) (periplasm), encoded by WP_075887888.1.
- ATP [cytosol] + Co2+ [cytosol] + H2O [cytosol] => ADP [cytosol] + H+ [cytosol] + Phosphate [cytosol] + Co2+ [periplasm]. Cobalt (Co+2) ABC transporter (periplasm), encoded by WP_075888208.1.
- Co2+ [cytosol] + H+ [periplasm] => H+ [cytosol] + Co2+ [periplasm]. Cobalt (Co+2) transport out via proton antiport (periplasm), encoded by WP_075887423.1.
- 2 H+ [cytosol] + Magnesium [periplasm] <=> Magnesium [cytosol] + 2 H+ [periplasm]. Magnesium (Mg+2) transport in/out via proton antiport (periplasm), no gene assigned.
- ATP [cytosol] + H2O [cytosol] + Magnesium [periplasm] => ADP [cytosol] + H+ [cytosol] + Magnesium [cytosol] + Phosphate [cytosol]. Magnesium (Mg+2) ABC transporter (ubtake, periplasm) (EC 3.6.3.2), encoded by WP_057867809.1.
- Mn2+ [cytosol] + H+ [periplasm] => H+ [cytosol] + Mn2+ [periplasm]. Manganese (Mn+2) transport out via proton antiport (periplasm), encoded by WP_075887423.1.
- Ammonium [periplasm] <=> Ammonium [cytosol]. Ammonia reversible transport (periplasm), encoded by WP_075887193.1 (can also be spontaneous).
- O2 [periplasm] <=> O2 [cytosol]. O2 transport via diffusion (periplasm), spontaneous (no gene).
- ATP [cytosol] + H2O [cytosol] + Phosphate [periplasm] => ADP [cytosol] + H+ [cytosol] + 2 Phosphate [cytosol]. Phosphate transport via ABC system (uptake, periplasm) (EC 3.6.3.27), no gene assigned.
- Cadmium [cytosol] + H+ [periplasm] => H+ [cytosol] + Cadmium [periplasm]. Cadmium (Cd+2) transport out via proton antiport (periplasm), encoded by WP_075887423.1.
- Cadmium [periplasm] => Cadmium [cytosol]. Cadmium (+2) transport in via permease (no H+), no gene assigned.
- ATP [cytosol] + H2O [cytosol] + Fe2+ [periplasm] => ADP [cytosol] + Fe2+ [cytosol] + H+ [cytosol] + Phosphate [cytosol]. Iron (II) transport via ABC system (periplasm), encoded by WP_075887206.1.
- Fe2+ [cytosol] + H+ [periplasm] => H+ [cytosol] + Fe2+ [periplasm]. Iron (Fe+2) transport out via proton antiport (periplasm), no gene assigned.
- 4 Fe2+ + 4 H+ + O2 => 4 Fe3+ + 2 H2O in the periplasm. Ferroxidase (EC 1.16.3.1), encoded by WP_075887964.1.
- ATP [cytosol] + H2O [cytosol] + Fe3+ [periplasm] => ADP [cytosol] + Fe3+ [cytosol] + H+ [cytosol] + Phosphate [cytosol]. Iron (III) transport via ABC system (periplasm to cytoplasm) (EC 3.6.3.30), no gene assigned.
- H+ [periplasm] + Potassium [periplasm] => H+ [cytosol] + Potassium [cytosol]. Potassium transport in via proton symport (periplasm), encoded by WP_075887192.1 or WP_075887427.1.
- Potassium [cytosol] + H+ [periplasm] => H+ [cytosol] + Potassium [periplasm]. Potassium transport out via proton antiport (periplasm), no gene assigned.
- Nickel [cytosol] + H+ [periplasm] => H+ [cytosol] + Nickel [periplasm]. Nickle (Ni+2) transport out via proton antiport (periplasm), encoded by WP_075887423.1.
- Nickel [periplasm] => Nickel [cytosol]. Nickel (+2) transport in via permease (no H+), no gene assigned.
- ATP [cytosol] + H2O [cytosol] + Zinc [cytosol] => ADP [cytosol] + H+ [cytosol] + Phosphate [cytosol] + Zinc [periplasm]. Zinc (Zn+2) ABC transporter, efflux (periplasm) (EC 3.6.3.5), encoded by WP_057867244.1.
- Zinc [periplasm] => Zinc [cytosol]. Zinc transport in via permease (no H+), no gene assigned.
- Zinc [cytosol] + H+ [periplasm] => H+ [cytosol] + Zinc [periplasm]. Zinc (Zn+2) transport out via proton antiport (periplasm), encoded by WP_075887423.1.